Organism: Zoysia japonica ssp. nagirizaki
Source: MapMan bin assignment (PLAZA 5.0)

Genes assigned to this bin (1):
- Zjn_sc00051.1.g02310.1.sm.mk

MapMan bin: Photosynthesis > photophosphorylation > photosystem I > PS-I complex > component PsaK
Identifier: 1.1.4.2.11
Parent bin: Photosynthesis > photophosphorylation > photosystem I > PS-I complex
